Organism: Alysiella crassa. Proteins placed by automatic annotation (unreviewed entries).

Sub-pathway: L-cysteine from L-serine
Step 1 of 2: serine O-acetyltransferase (EC 2.3.1.30). Genes: cysE (NCTC10283_01764, A0A376BTD4)
  L-serine + acetyl-CoA = O-acetyl-L-serine + CoA [RHEA:24560]
Step 2 of 2: cysteine synthase (EC 2.5.1.47). Genes: cysK (NCTC10283_02397, A0A376BVK5)
  O-acetyl-L-serine + hydrogen sulfide = L-cysteine + acetate [RHEA:14829]

Pathway: L-cysteine biosynthesis (amino-acid biosynthesis) in Alysiella crassa.
